A KEGG organism pathway
Organism: Staphylococcus cohnii (Prokaryotes > Bacteria > Bacilli > Staphylococcus)
The steps and any description are KEGG's general ones. This genome's genes are matched to them by orthology.
Only part of this genome's gene assignments is listed here.

## Genes
* BZ166_03375: DNA polymerase III subunit delta' [K02341; EC 2.7.7.7]
* BZ166_03420: DNA polymerase III subunit gamma/tau [K02343; EC 2.7.7.7]
* BZ166_11600: ATP-binding cassette family protein [K03546]
* BZ166_11605: exonuclease sbcCD subunit D [K03547]
* BZ166_10185: Holliday junction branch migration protein RuvA [K03550]
* BZ166_12280: primosomal protein N' [K04066; EC 5.6.2.4]

This pathway is Homologous recombination - Staphylococcus cohnii.
KEGG pathway scoh03440
Class: Genetic Information Processing > Replication and repair

Homologous recombination (HR) is essential for the accurate repair of DNA double-strand breaks (DSBs), potentially lethal lesions. HR takes place in the late S-G2 phase of the cell cycle and involves the generation of a single-stranded region of DNA, followed by strand invasion, formation of a Holliday junction, DNA synthesis using the intact strand as a template, branch migration and resolution. It is investigated that RecA/Rad51 family proteins play a central role. The breast cancer susceptibility protein Brca2 and the RecQ helicase BLM (Bloom syndrome mutated) are tumor suppressors that maintain genome integrity, at least in part, through HR.
